Pathway: Bacterial secretion system - Chitinophaga agri
KEGG pathway chih03070
Organism: Chitinophaga agri (Prokaryotes > Bacteria > Bacteroidota > Chitinophaga)
Genes are placed on KEGG's reference pathway by orthology. The organism may not use every step.
Class: Environmental Information Processing > Membrane transport

Genes
* GWR21_00855: TolC family protein [K12340]
* GWR21_03280: TolC family protein [K12340]
* GWR21_03445: TolC family protein [K12340]
* GWR21_14630: TolC family protein [K12340]
* GWR21_17485: TolC family protein [K12340]
* GWR21_18430: TolC family protein [K12340]
* GWR21_18685: TolC family protein [K12340]
* GWR21_20370: TolC family protein [K12340]
* GWR21_21290: TolC family protein [K12340]
* GWR21_24300: TolC family protein [K12340]
* GWR21_25210: TolC family protein [K12340]
* GWR21_25285: TolC family protein [K12340]
* GWR21_27940: TolC family protein [K12340]
* GWR21_28215: TolC family protein [K12340]
* GWR21_29290: TolC family protein [K12340]
* GWR21_29865: TolC family protein [K12340]
* GWR21_11010: protein translocase subunit SecDF [K12257]
* secE (GWR21_23945): preprotein translocase subunit SecE [K03073]
* secG (GWR21_09800): preprotein translocase subunit SecG [K03075]
* secY (GWR21_23585): preprotein translocase subunit SecY [K03076]
* yajC (GWR21_10990): preprotein translocase subunit YajC [K03210]
* yidC (GWR21_12530): membrane protein insertase YidC [K03217]
* secA (GWR21_15760): preprotein translocase subunit SecA [K03070; EC 7.4.2.8]
* ftsY (GWR21_07530): signal recognition particle-docking protein FtsY [K03110]
* ffh (GWR21_22110): signal recognition particle protein [K03106; EC 3.6.5.4]
* GWR21_22135: twin-arginine translocase TatA/TatE family subunit [K03116]
* tatC (GWR21_20655): twin-arginine translocase subunit TatC [K03118]
* GWR21_09700: hypothetical protein
* GWR21_11615: hypothetical protein
